C5-Branched dibasic acid metabolism - Sedimentisphaera salicampi
KEGG pathway pbp00660
Organism: Sedimentisphaera salicampi (Prokaryotes > Bacteria > Planctomycetota > Sedimentisphaera)
The steps and any description are KEGG's general ones. This genome's genes are matched to them by orthology.
Class: Metabolism > Carbohydrate metabolism

[Isoleucine biosynthesis, pyruvate => 2-oxobutanoate (module M00535, partly present)]
(1) Pyruvate => (R)-2-Methylmalate. Reaction R07399. No gene is listed for this step.
(2) (R)-2-Methylmalate <=> 2-Methylmaleate. (R)-2-Methylmalate <=> 2-Methylmaleate + H2O (R03896, EC 4.2.1.35). Catalysed by 3-isopropylmalate/(R)-2-methylmalate dehydratase large subunit: dmdA (STSP1_00477); 3-isopropylmalate/(R)-2-methylmalate dehydratase small subunit: dmdB (STSP1_01160).
(3) 2-Methylmaleate <=> D-erythro-3-Methylmalate. 2-Methylmaleate + H2O <=> D-erythro-3-Methylmalate (R03898, EC 4.2.1.35). Catalysed by 3-isopropylmalate/(R)-2-methylmalate dehydratase large subunit: dmdA; 3-isopropylmalate/(R)-2-methylmalate dehydratase small subunit: dmdB.
(4) D-erythro-3-Methylmalate <=> 2-Oxobutanoate. 2-Oxobutanoate + CO2 + NADH + H+ <=> D-erythro-3-Methylmalate + NAD+ (R00994, EC 1.1.1.85). Catalysed by 3-isopropylmalate dehydrogenase: leuB (STSP1_00570).

[Further reactions]
- Pyruvate => (S)-2-Acetolactate. (S)-2-Acetolactate + CO2 <=> 2 Pyruvate (R00226, EC 2.2.1.6). Catalysed by acetolactate synthase I/II/III large subunit: ilvB (STSP1_01157); acetolactate synthase I/III small subunit: ilvH (STSP1_01156).
